Lipoprotein biosynthesis (signal peptide cleavage) in Mariprofundus ferrinatatus

Class: Protein modification. Proteins placed by automatic annotation (unreviewed entries).

Other members. Genes: lspA (Ga0123462_0385, A0A2K8L1Q8)
